Alanine, aspartate and glutamate metabolism - Plasmodium yoelii
KEGG pathway pyo00250
Organism: Plasmodium yoelii (Eukaryotes > Protists > Alveolates > Apicomplexans)
Derived from the reference map by orthology, which does not show that the pathway is active here.
Class: Metabolism > Amino acid metabolism

[Reactions]
  L-Glutamate <=> Ammonia + 2-Oxoglutarate. L-Glutamate + NAD+ + H2O <=> 2-Oxoglutarate + Ammonia + NADH + H+ (R00243, EC 1.4.1.2). Catalysed by glutamate dehydrogenase: PY17X_1231700.
  L-Glutamine + 2-Oxoglutarate => L-Glutamate. 2 L-Glutamate + NAD+ <=> L-Glutamine + 2-Oxoglutarate + NADH + H+ (R00093, EC 1.4.1.14). Catalysed by glutamate synthase (NADH): PY17X_1011100.
  L-Glutamate <=> Ammonia + 2-Oxoglutarate. L-Glutamate + NADP+ + H2O <=> 2-Oxoglutarate + Ammonia + NADPH + H+ (R00248, EC 1.4.1.4). Catalysed by glutamate dehydrogenase (NADP+): PY17X_1015500, PY17X_1028600.
  L-Glutamate => L-Glutamine. ATP + L-Glutamate + Ammonia <=> ADP + Orthophosphate + L-Glutamine (R00253, EC 6.3.1.2). Catalysed by glutamine synthetase: PY17X_0826800.
  L-Glutamine => Ammonia + L-Glutamate. L-Glutamine + H2O <=> L-Glutamate + Ammonia (R00256, EC 6.3.5.5). Catalysed by carbamoyl-phosphate synthase: PY17X_1408400.
  L-Glutamine => Carbamoyl phosphate. 2 ATP + L-Glutamine + HCO3- + H2O <=> 2 ADP + Orthophosphate + L-Glutamate + Carbamoyl phosphate (R00575, EC 6.3.5.5). Catalysed by carbamoyl-phosphate synthase: PY17X_1408400.
  L-Glutamine => D-Glucosamine 6-phosphate. L-Glutamine + D-Fructose 6-phosphate <=> L-Glutamate + D-Glucosamine 6-phosphate (R00768, EC 2.6.1.16). Catalysed by glutamine---fructose-6-phosphate transaminase (isomerizing): PY17X_0510400.
  L-Aspartate <=> Oxaloacetate. L-Aspartate + 2-Oxoglutarate <=> Oxaloacetate + L-Glutamate (R00355, EC 2.6.1.1). Catalysed by aspartate aminotransferase, mitochondrial: PY17X_0302900.
  L-Aspartate <=> L-Asparagine. ATP + L-Aspartate + L-Glutamine + H2O <=> AMP + Diphosphate + L-Asparagine + L-Glutamate (R00578, EC 6.3.5.4). Catalysed by asparagine synthase (glutamine-hydrolysing): PY17X_0410100.
  L-Aspartate => N6-(1,2-Dicarboxyethyl)-AMP. GTP + IMP + L-Aspartate <=> GDP + Orthophosphate + N6-(1,2-Dicarboxyethyl)-AMP (R01135, EC 6.3.4.4). Catalysed by adenylosuccinate synthase: PY17X_1132500.
  N6-(1,2-Dicarboxyethyl)-AMP => Fumarate. N6-(1,2-Dicarboxyethyl)-AMP <=> Fumarate + AMP (R01083, EC 4.3.2.2). Catalysed by adenylosuccinate lyase: PY17X_0304900.
  L-Aspartate => N-Carbamoyl-L-aspartate. Carbamoyl phosphate + L-Aspartate <=> Orthophosphate + N-Carbamoyl-L-aspartate (R01397, EC 2.1.3.2). Catalysed by aspartate carbamoyltransferase catalytic subunit: PY17X_1363400.
